Murein Recycling in Acinetobacter indicus CIP 110367
Subsystem of EMBL GEMs Acinetobacter indicus CIP 110367, a genome-scale metabolic model of Acinetobacter indicus CIP 110367. It holds 24 reactions and 18 genes.
The model file names no subsystems; reactions are grouped by the subsystem or pathway that their identifiers have in BiGG, VMH, KEGG or MetaCyc, so a group may be only a fragment of its pathway.

1. GlcNAc-anhMurNAc transport in via proton symport (periplasm)
   N-Acetyl-D-glucosamine(anhydrous)N-Acetylmuramic acid [periplasm] + H+ [periplasm] → N-Acetyl-D-glucosamine(anhydrous)N-Acetylmuramic acid [cytosol] + H+ [cytosol]
   Genes: WP_016658401.1 or WP_016659879.1

2. N-Acetyl-D-glucosamine(anhydrous)N-Acetylmuramyl beta -1,4-N-acetylglucosaminidase
   N-Acetyl-D-glucosamine(anhydrous)N-Acetylmuramic acid + H2O → N-Acetyl-D-glucosamine + 1,6-anhydrous-N-Acetylmuramate  (cytosol)
   Genes: WP_016658574.1

3. N-acetylglucosamine kinase, EC 2.7.1.59
   N-Acetyl-D-glucosamine + ATP → N-Acetyl-D-glucosamine 6-phosphate + ADP + H+  (cytosol)

4. 1,6-anhydrous-N-Acetylmuramate kinase
   1,6-anhydrous-N-Acetylmuramate + ATP + H2O → N-acetylmuramate 6-phosphate + ADP + H+  (cytosol)
   Genes: WP_016659759.1

5. Murein D,D-endopeptidase (murein5px4p) (periplasm)
   H2O + Two disacharide linked murein units, pentapeptide crosslinked tetrapeptide (A2pm->D-ala) (middle of chain) → Two linked disacharide pentapeptide and tetrapeptide murein units (uncrosslinked, middle of chain)  (periplasm)
   Genes: WP_016659703.1

6. Murein D,D-endopeptidase (murein4px4px4p) (periplasm)
   H2O + Three disacharide linked murein units (tetrapeptide crosslinked tetrapeptide (A2pm->D-ala) & tetrapeptide corsslinked tetrapeptide (A2pm->D-ala)) (middle of chain) → Three disacharide linked murein units (tetrapeptide crosslinked tetrapeptide (A2pm->D-ala), one uncrosslinked tetrapaptide) (middle of chain)  (periplasm)
   Genes: WP_016659703.1

7. Murein lytic transglycosylase (murein4px4p4p) (periplasm)
   Three disacharide linked murein units (tetrapeptide crosslinked tetrapeptide (A2pm->D-ala), one uncrosslinked tetrapaptide) (middle of chain) → N-Acetyl-D-glucosamine(anhydrous)N-Acetylmuramyl-tetrapeptide + Two disacharide linked murein units, tetrapeptide corsslinked tetrapeptide (A2pm->D-ala) (middle of chain)  (periplasm)
   Genes: GA693_RS02225 or mltB or WP_005182175.1 or WP_016658049.1 or WP_016659230.1 or GA693_RS02210

8. GlcNAc-anhMurNAc tetrapeptide transport in via proton symport (periplasm)
   N-Acetyl-D-glucosamine(anhydrous)N-Acetylmuramyl-tetrapeptide [periplasm] + H+ [periplasm] → N-Acetyl-D-glucosamine(anhydrous)N-Acetylmuramyl-tetrapeptide [cytosol] + H+ [cytosol]
   Genes: WP_016658401.1 or WP_016659879.1

9. N-Acetyl-D-glucosamine(anhydrous)N-Acetylmuramyl-tetrapeptide amidase
   N-Acetyl-D-glucosamine(anhydrous)N-Acetylmuramyl-tetrapeptide + H2O → L-alanine-D-glutamate-meso-2,6-diaminoheptanedioate-D-alanine + N-Acetyl-D-glucosamine(anhydrous)N-Acetylmuramic acid  (cytosol)
   Genes: ampD

10. UDP-N-acetylmuramate:L-alanyl-gamma-D-glutamyl-meso-diaminopimelate-D-alanine ligase
   L-alanine-D-glutamate-meso-2,6-diaminoheptanedioate-D-alanine + ATP + UDP-N-acetylmuramate → ADP + H+ + Phosphate + UDP-N-acetylmuramoyl-L-alanyl-D-gamma-glutamyl-meso-2,6-diaminopimelate-D-alanine  (cytosol)
   Genes: WP_016659782.1

11. UDP-N-acetylmuramoyl-L-alanyl-D-gamma-glutamyl-meso-2,6-diaminopimelate-D-alanine L,D-carboxypeptidase
   H2O + UDP-N-acetylmuramoyl-L-alanyl-D-gamma-glutamyl-meso-2,6-diaminopimelate-D-alanine → D-Alanine + UDP-N-acetylmuramoyl-L-alanyl-D-gamma-glutamyl-meso-2,6-diaminopimelate  (cytosol)

12. N-Acetyl-D-glucosamine(anhydrous)N-Acetylmuramyl-tetrapeptide beta -1,4-N-acetylglucosaminidase
   N-Acetyl-D-glucosamine(anhydrous)N-Acetylmuramyl-tetrapeptide + H2O → N-Acetyl-D-glucosamine + 1,6-anhydrous-N-Acetylmuramyl-tetrapeptide  (cytosol)
   Genes: WP_016658574.1

13. Anhydrous-N-Acetylmuramyl-tetrapeptide amidase
   1,6-anhydrous-N-Acetylmuramyl-tetrapeptide + H2O → L-alanine-D-glutamate-meso-2,6-diaminoheptanedioate-D-alanine + 1,6-anhydrous-N-Acetylmuramate  (cytosol)
   Genes: ampD

14. Murein D,D-endopeptidase (murein4px4p) (periplasm)
   H2O + Two disacharide linked murein units, tetrapeptide corsslinked tetrapeptide (A2pm->D-ala) (middle of chain) → Two linked disacharide tetrapeptide murein units (uncrosslinked, middle of chain)  (periplasm)
   Genes: WP_016659703.1

15. Murein lytic transglycosylase (murein4p4p) (periplasm)
   Two linked disacharide tetrapeptide murein units (uncrosslinked, middle of chain) → 2 N-Acetyl-D-glucosamine(anhydrous)N-Acetylmuramyl-tetrapeptide  (periplasm)
   Genes: GA693_RS02225 or mltB or WP_005182175.1 or WP_016658049.1 or WP_016659230.1 or GA693_RS02210

16. Murein L,D-endopeptidase (murein3px3p) (periplasm)
   H2O + Two disacharide linked murein units, tripeptide crosslinked tripeptide (A2pm->A2pm) (middle of chain) → Two linked disacharide tripeptide murein units (uncrosslinked, middle of chain)  (periplasm)
   Genes: WP_005180807.1 or WP_016658351.1 or WP_016658996.1 or WP_016658997.1 or sppA

17. Murein lytic transglycosylase (murein3p3p) (periplasm)
   Two linked disacharide tripeptide murein units (uncrosslinked, middle of chain) → 2 N-Acetyl-D-glucosamine(anhydrous)N-Acetylmuramyl-tripeptide  (periplasm)
   Genes: GA693_RS02225 or mltB or WP_005182175.1 or WP_016658049.1 or WP_016659230.1 or GA693_RS02210

18. GlcNAc-anhMurNAc tripeptide transport in via proton symport (periplasm)
   N-Acetyl-D-glucosamine(anhydrous)N-Acetylmuramyl-tripeptide [periplasm] + H+ [periplasm] → N-Acetyl-D-glucosamine(anhydrous)N-Acetylmuramyl-tripeptide [cytosol] + H+ [cytosol]
   Genes: WP_016658401.1 or WP_016659879.1

19. N-Acetyl-D-glucosamine(anhydrous)N-Acetylmuramyl-tripeptide amidase
   N-Acetyl-D-glucosamine(anhydrous)N-Acetylmuramyl-tripeptide + H2O → L-alanine-D-glutamate-meso-2,6-diaminoheptanedioate + N-Acetyl-D-glucosamine(anhydrous)N-Acetylmuramic acid  (cytosol)
   Genes: ampD

20. UDP-N-acetylmuramate:L-alanyl-gamma-D-glutamyl-meso-diaminopimelate ligase
   L-alanine-D-glutamate-meso-2,6-diaminoheptanedioate + ATP + UDP-N-acetylmuramate → ADP + H+ + Phosphate + UDP-N-acetylmuramoyl-L-alanyl-D-gamma-glutamyl-meso-2,6-diaminopimelate  (cytosol)
   Genes: WP_016659782.1

21. N-Acetyl-D-glucosamine(anhydrous)N-Acetylmuramyl-tripeptide beta -1,4-N-acetylglucosaminidase
   N-Acetyl-D-glucosamine(anhydrous)N-Acetylmuramyl-tripeptide + H2O → N-Acetyl-D-glucosamine + 1,6-anhydrous-N-Acetylmuramyl-tripeptide  (cytosol)
   Genes: WP_016658574.1

22. Anhydrous-N-Acetylmuramyl-tripeptide amidase
   1,6-anhydrous-N-Acetylmuramyl-tripeptide + H2O → L-alanine-D-glutamate-meso-2,6-diaminoheptanedioate + 1,6-anhydrous-N-Acetylmuramate  (cytosol)
   Genes: ampD

23. Murein L,D-endopeptidase (murein5px3p) (periplasm)
   H2O + Two disacharide linked murein units, pentapeptide corsslinked tripeptide (A2pm->A2pm) (middle of chain) → Two linked disacharide pentapeptide and tripeptide murein units (uncrosslinked, middle of chain)  (periplasm)
   Genes: WP_005180807.1 or WP_016658351.1 or WP_016658996.1 or WP_016658997.1 or sppA

24. Murein lytic transglycosylase (murein4p3p) (periplasm)
   Two linked disacharide tetrapeptide and tripeptide murein units (uncrosslinked, middle of chain) → N-Acetyl-D-glucosamine(anhydrous)N-Acetylmuramyl-tripeptide + N-Acetyl-D-glucosamine(anhydrous)N-Acetylmuramyl-tetrapeptide  (periplasm)
   Genes: GA693_RS02225 or mltB or WP_005182175.1 or WP_016658049.1 or WP_016659230.1 or GA693_RS02210